EMBL GEMs Nocardia tenerifensis NBRC 101015: Aromatic Compounds Degradation, Toluene Pathway
Organism: Nocardia tenerifensis NBRC 101015
6 reactions and 4 genes.
The model file names no subsystems; reactions are grouped by the subsystem or pathway that their identifiers have in BiGG, VMH, KEGG or MetaCyc, so a group may be only a fragment of its pathway.

1. Catechol 2 3 dioxygenase (CAT23DOX), EC 1.13.11.2
   O2 + Catechol -> 2-Hydroxymuconate semialdehyde  (cytosol)
   Genes: WP_040735323.1

2. 2 Hydroxymuconate semialdehyde (HMSD), EC 1.2.1.85
   H2O + NAD+ + 2-Hydroxymuconate semialdehyde -> 3 H+ + NADH + 2-Hydroxymuconate  (cytosol)
   Genes: WP_040738261.1

3. 4 oxalocrotonate tautomerase (4OT), EC 5.3.2.6
   2-Hydroxymuconate <-> 4-oxalocrotonate  (cytosol)

4. 4 oxalocrotonate decarboxylase (4OD)
   H+ + 4-oxalocrotonate -> CO2 + 2-Oxopent-4-enoate  (cytosol)
   Genes: WP_051187172.1

5. 2 hydroxymuconic semi aldehyde (HMSH), EC 3.7.1.9
   H2O + 2-Hydroxymuconate semialdehyde -> Formate + 2 H+ + 2-Oxopent-4-enoate  (cytosol)
   Genes: WP_083894676.1

6. Toluene monooxygenase  pWW0 (XMO), EC 1.14.13, 1.14.13.
   H+ + NADH + O2 + Toluene -> H2O + NAD+ + Benzyl alcohol  (cytosol)